# Cell wall organisation > hemicellulose > xyloglucan > modification and degradation > alpha-L-fucosidase (FXG)

Organism: Davidia involucrata
Source: MapMan bin assignment (PLAZA 5.0)

Genes assigned to this bin (6):
- Dinv07221
- Dinv14732
- Dinv15213
- Dinv27312
- Dinv27313
- Dinv27314

Identifier: 21.2.1.2.7
Parent bin: Cell wall organisation > hemicellulose > xyloglucan > modification and degradation
